Organism: Zosterops lateralis melanops. Proteins placed by automatic annotation (unreviewed entries).

Sub-pathway: betaine aldehyde from choline (cytochrome c reductase route)
Step 1 of 1: choline dehydrogenase (EC 1.1.99.1). Genes: ENSZLMG00000000932.1 (A0A8D2NL52)
  choline + A = betaine aldehyde + AH2 [RHEA:17433]

Pathway: betaine biosynthesis via choline pathway (amine and polyamine biosynthesis) in Zosterops lateralis melanops.
